Pathway: Toll-like receptor signaling pathway - Salvelinus namaycush (lake trout)
KEGG pathway snh04620
Organism: Salvelinus namaycush (lake trout) (Eukaryotes > Animals > Fishes > other Teleostei)
Genes are placed on KEGG's reference pathway by orthology. The organism may not use every step.
Class: Organismal Systems > Immune system

Interactions and regulation (reference wiring, genes placed by orthology)
* 120048165 [TLR1] binds 120031357 [TLR2]/120041431 [TLR2]/120048414 [TLR2].
* 120031357 [TLR2]/120041431 [TLR2]/120048414 [TLR2] activates 120030096 [RAC1] group (120030096 [RAC1], 120040646 [RAC1], 120040650 [RAC1], 120046821 [RAC1]) and myd88.
* 120030096 [RAC1] group activates pik3cd group (pik3cd, pik3r3b, 120018079 [PIK3CA_B_D], 120020587 [PIK3CA_B_D], 120028622 [PIK3CA_B_D], 120054876 [PIK3CA_B_D], 120055757 [PIK3CA_B_D], 120020037 [PIK3R1_2_3], 120020698 [PIK3R1_2_3], 120020967 [PIK3R1_2_3], 120025946 [PIK3R1_2_3], 120045060 [PIK3R1_2_3], 120053720 [PIK3R1_2_3], 120055170 [PIK3R1_2_3], 120055801 [PIK3R1_2_3], 120056045 [PIK3R1_2_3]).
* pik3cd group indirectly activates akt2 group (akt2, akt3a, 120019020 [AKT], 120021584 [AKT], 120023179 [AKT], 120023915 [AKT], 120028361 [AKT], 120033010 [AKT], 120057353 [AKT], 120060247 [AKT], 120065545 [AKT]).
* akt2 group indirectly activates 120048158 [NFKB1] group (120048158 [NFKB1], 120062367 [NFKB1], 120030357 [RELA], 120049602 [RELA]).
* 120048158 [NFKB1] group induces expression of tnfa/120027290 [TNF]/120031280 [TNF], il1b group (il1b, 120021395 [IL1B], 120055353 [IL1B], 120062835 [IL1B]), il6/120022750 [IL6], 120019809 [IL12A]/120028377 [IL12A], 120030183 [IL8]/120030663 [IL8] and 120024691 [CCL4]/120024745 [CCL4].
* myd88 activates the complex of irak1 + 120066164 [IRAK4].
* 120032447 [MAP3K7IP1] binds 120019676 [MAP3K7IP2]/120024108 [MAP3K7IP2] and 120019658 [MAP3K7] group (120019658 [MAP3K7], 120023627 [MAP3K7], 120024287 [MAP3K7], 120059771 [MAP3K7]).
* 120019658 [MAP3K7] group activates ikbkb, map2k6/120029867 [MAP2K6]/120043801 [MAP2K6] and map2k4b group (map2k4b, 120034212 [MAP2K4], 120039974 [MAP2K4], 120046086 [MAP2K4], 120039715 [MAP2K7], 120066408 [MAP2K7]) by phosphorylation.
* ikbkb phosphorylates 120019583 [NFKBIA].
* 120019583 [NFKBIA] inhibits 120048158 [NFKB1] group.
* map2k4b group phosphorylates mapk10 group (mapk10, 120017495 [JNK], 120017496 [JNK], 120021529 [JNK], 120025947 [JNK], 120030103 [JNK], 120046176 [JNK], 120046442 [JNK], 120048203 [JNK]).
* mapk10 group phosphorylates fosab group (fosab, 120019412 [FOS], 120023674 [FOS], 120024158 [FOS], 120024271 [FOS], 120060304 [FOS], 120020236 [JUN], 120026472 [JUN], 120036885 [JUN], 120052552 [JUN], 120054896 [JUN], 120056039 [JUN]).
* fosab group induces expression of tnfa/120027290 [TNF]/120031280 [TNF], il1b group, il6/120022750 [IL6], 120019809 [IL12A]/120028377 [IL12A], 120030183 [IL8]/120030663 [IL8] and 120024691 [CCL4]/120024745 [CCL4].
* map2k6/120029867 [MAP2K6]/120043801 [MAP2K6] phosphorylates mapk12a group (mapk12a, mapk13, 120031745 [P38], 120031746 [P38], 120049930 [P38], 120049931 [P38], 120057678 [P38], 120058796 [P38], 120059107 [P38], 120060612 [P38], 120060986 [P38], 120065006 [P38], 120066420 [P38]).
* mapk12a group activates fosab group.
* The complex of ikbkb + 120029505 [IKBKA]/120046219 [IKBKA]/120046430 [IKBKA] + ikbkg/120039965 [IKBKG] activates 120048158 [NFKB1]/120062367 [NFKB1].
* 120027948 [MAP3K8]/120050434 [MAP3K8] inhibits 120048158 [NFKB1]/120062367 [NFKB1].
* 120027948 [MAP3K8]/120050434 [MAP3K8] phosphorylates map2k2b group (map2k2b, 120042460 [MAP2K1], 120020580 [MAP2K2], 120052438 [MAP2K2], 120054777 [MAP2K2]).
* map2k2b group phosphorylates 120033084 [ERK] group (120033084 [ERK], 120037194 [ERK], 120042809 [ERK], 120052722 [ERK]).
* 120033084 [ERK] group activates fosab group.
* tlr3 activates ticam1.
* ticam1 activates traf3/120023505 [TRAF3] and 120020295 [RIPK1]/120055574 [RIPK1].
* 120020295 [RIPK1]/120055574 [RIPK1] activates 120019658 [MAP3K7] group.
* traf3/120023505 [TRAF3] activates ikbke.
* ikbke activates irf7/120053484 [IRF7] and irf3 by phosphorylation.
* irf7/120053484 [IRF7] induces expression of 120033879 [IFNA] group (120033879 [IFNA], 120034421 [IFNA], 120034575 [IFNA], 120038949 [IFNA], 120041382 [IFNA], 120041387 [IFNA], 120041391 [IFNA], 120043551 [IFNA], 120044473 [IFNA], 120044474 [IFNA], 120044479 [IFNA], 120044482 [IFNA], 120044483 [IFNA], 120044484 [IFNA], 120044487 [IFNA]).
* irf3 induces expression of cd40/120059160 [TNFRSF5], 120018061 [CD80]/120028926 [CD80], 120062814 [CXCL11] and 120046441 [CXCL9]/120049372 [CXCL9].
* tlr7 group (tlr7, tlr9, 120021740 [TLR8], 120026365 [TLR8], 120058003 [TLR8], 120064357 [TLR8]) binds myd88.
* myd88 activates irak1.
* 120066164 [IRAK4] activates irak1 by phosphorylation.
* irak1 activates irf7/120053484 [IRF7] by phosphorylation.
* 120029505 [IKBKA]/120046219 [IKBKA]/120046430 [IKBKA] phosphorylates irf7/120053484 [IRF7].
* 120033879 [IFNA] group activates 120063814 [IFNAR2]/120064003 [IFNAR2].
* 120063814 [IFNAR2]/120064003 [IFNAR2] activates jak1 group (jak1, 120020637 [JAK1], 120052657 [JAK1], 120055743 [JAK1]) and 120034071 [TYK2]/120037116 [TYK2].
* 120034071 [TYK2]/120037116 [TYK2] activates the complex of irf9/120050992 [IRF9] + stat2.
* The complex of irf9/120050992 [IRF9] + stat2 induces expression of 120062814 [CXCL11].
* jak1 group activates the complex of irf9/120050992 [IRF9] + stat2.

Genes
* 120018079: phosphatidylinositol 4,5-bisphosphate 3-kinase catalytic subunit beta isoform-like isoform X1 [K00922; EC 2.7.1.153]
* 120020587: phosphatidylinositol 4,5-bisphosphate 3-kinase catalytic subunit alpha isoform-like [K00922; EC 2.7.1.153]
* 120028622: phosphatidylinositol 4,5-bisphosphate 3-kinase catalytic subunit beta isoform-like [K00922; EC 2.7.1.153]
* 120054876: phosphatidylinositol 4,5-bisphosphate 3-kinase catalytic subunit alpha isoform [K00922; EC 2.7.1.153]
* 120055757: phosphatidylinositol 4,5-bisphosphate 3-kinase catalytic subunit alpha isoform-like [K00922; EC 2.7.1.153]
* pik3cd (120058910): phosphatidylinositol 4,5-bisphosphate 3-kinase catalytic subunit delta isoform [K00922; EC 2.7.1.153]
* 120031339: cathepsin K-like [K01371; EC 3.4.22.38]
* ctsk (120048416): cathepsin K [K01371; EC 3.4.22.38]
* 120048158: nuclear factor NF-kappa-B p105 subunit-like isoform X1 [K02580]
* 120062367: nuclear factor NF-kappa-B p105 subunit-like isoform X1 [K02580]
* 120020037: phosphatidylinositol 3-kinase regulatory subunit gamma-like [K02649]
* 120020698: phosphatidylinositol 3-kinase regulatory subunit gamma-like [K02649]
* 120020967: phosphatidylinositol 3-kinase regulatory subunit alpha-like isoform X1 [K02649]
* 120025946: phosphatidylinositol 3-kinase regulatory subunit alpha isoform X1 [K02649]
* 120045060: phosphatidylinositol 3-kinase regulatory subunit alpha-like [K02649]
* pik3r3b (120052671): phosphoinositide-3-kinase, regulatory subunit 3b (gamma) isoform X1 [K02649]
* 120053720: phosphatidylinositol 3-kinase regulatory subunit gamma-like [K02649]
* 120055170: phosphatidylinositol 3-kinase regulatory subunit beta-like [K02649]
* 120055801: phosphatidylinositol 3-kinase regulatory subunit gamma-like [K02649]
* 120056045: phosphatidylinositol 3-kinase regulatory subunit gamma-like isoform X1 [K02649]
* 120020295: receptor-interacting serine/threonine-protein kinase 1-like isoform X1 [K02861; EC 2.7.11.1]
* 120055574: receptor-interacting serine/threonine-protein kinase 1-like [K02861; EC 2.7.11.1]
* tnfa (120022601): tumor necrosis factor a (TNF superfamily, member 2) [K03156]
* 120027290: tumor necrosis factor-like [K03156]
* 120031280: tumor necrosis factor-like [K03156]
* 120059160: tumor necrosis factor receptor superfamily member 5-like [K03160]
* cd40 (120061082): tumor necrosis factor receptor superfamily member 5 isoform X1 [K03160]
* 120023505: TNF receptor-associated factor 3 [K03174]
* traf3 (120059926): TNF receptor-associated factor 3 [K03174]
* 120042460: dual specificity mitogen-activated protein kinase kinase 1-like [K04368; EC 2.7.12.2]
* 120020580: dual specificity mitogen-activated protein kinase kinase 2-like [K04369; EC 2.7.12.2]
* 120052438: dual specificity mitogen-activated protein kinase kinase 2-like isoform X1 [K04369; EC 2.7.12.2]
* 120054777: dual specificity mitogen-activated protein kinase kinase 2 [K04369; EC 2.7.12.2]
* map2k2b (120056021): dual specificity mitogen-activated protein kinase kinase 2b [K04369; EC 2.7.12.2]
* 120033084: mitogen-activated protein kinase 1-like [K04371; EC 2.7.11.24]
* 120037194: mitogen-activated protein kinase 1-like [K04371; EC 2.7.11.24]
* 120042809: mitogen-activated protein kinase 1-like [K04371; EC 2.7.11.24]
* 120052722: mitogen-activated protein kinase 1-like [K04371; EC 2.7.11.24]
* fosab (120019205): v-fos FBJ murine osteosarcoma viral oncogene homolog Ab [K04379]
* 120019412: proto-oncogene c-Fos-like [K04379]
* 120023674: proto-oncogene c-Fos-like [K04379]
* 120024158: proto-oncogene c-Fos-like [K04379]
* 120024271: proto-oncogene c-Fos-like [K04379]
* 120060304: proto-oncogene c-Fos-like isoform X1 [K04379]
* 120030096: ras-related C3 botulinum toxin substrate 1 [K04392]
* 120040646: ras-related C3 botulinum toxin substrate 1-like isoform X1 [K04392]
* 120040650: ras-related C3 botulinum toxin substrate 1-like isoform X1 [K04392]
* 120046821: ras-related C3 botulinum toxin substrate 1 [K04392]
* casp8 (120020199): caspase-8 [K04398; EC 3.4.22.61]
* 120020200: caspase-8-like [K04398; EC 3.4.22.61]
* 120056102: caspase-8-like isoform X1 [K04398; EC 3.4.22.61]
* 120058267: caspase-8-like [K04398; EC 3.4.22.61]
* 120063683: caspase-8-like [K04398; EC 3.4.22.61]
* 120032447: TGF-beta-activated kinase 1 and MAP3K7-binding protein 1-like [K04403]
* 120019676: TGF-beta-activated kinase 1 and MAP3K7-binding protein 2-like isoform X1 [K04404]
* 120024108: TGF-beta-activated kinase 1 and MAP3K7-binding protein 2-like isoform X1 [K04404]
* 120027948: mitogen-activated protein kinase kinase kinase 8-like [K04415; EC 2.7.11.25]
* 120050434: mitogen-activated protein kinase kinase kinase 8-like [K04415; EC 2.7.11.25]
* 120019658: mitogen-activated protein kinase kinase kinase 7-like isoform X1 [K04427; EC 2.7.11.25]
* 120023627: mitogen-activated protein kinase kinase kinase 7-like [K04427; EC 2.7.11.25]
* 120024287: mitogen-activated protein kinase kinase kinase 7-like isoform X1 [K04427; EC 2.7.11.25]
* 120059771: mitogen-activated protein kinase kinase kinase 7-like [K04427; EC 2.7.11.25]
* map2k4b (120029571): dual specificity mitogen-activated protein kinase kinase 4b isoform X1 [K04430; EC 2.7.12.2]
* 120034212: dual specificity mitogen-activated protein kinase kinase 4-like isoform X1 [K04430; EC 2.7.12.2]
* 120039974: dual specificity mitogen-activated protein kinase kinase 4-like isoform X1 [K04430; EC 2.7.12.2]
* 120046086: dual specificity mitogen-activated protein kinase kinase 4-like isoform X1 [K04430; EC 2.7.12.2]
* 120039715: dual specificity mitogen-activated protein kinase kinase 7-like isoform X1 [K04431; EC 2.7.12.2]
* 120066408: dual specificity mitogen-activated protein kinase kinase 7-like isoform X1 [K04431; EC 2.7.12.2]
* 120029867: dual specificity mitogen-activated protein kinase kinase 6-like [K04433; EC 2.7.12.2]
* 120043801: dual specificity mitogen-activated protein kinase kinase 6 [K04433; EC 2.7.12.2]
* map2k6 (120045697): dual specificity mitogen-activated protein kinase kinase 6 [K04433; EC 2.7.12.2]
* 120017495: mitogen-activated protein kinase 8-like isoform X1 [K04440; EC 2.7.11.24]
* 120017496: mitogen-activated protein kinase 8-like [K04440; EC 2.7.11.24]
* 120021529: mitogen-activated protein kinase 9-like isoform X1 [K04440; EC 2.7.11.24]
* 120025947: mitogen-activated protein kinase 10 isoform X1 [K04440; EC 2.7.11.24]
* 120030103: mitogen-activated protein kinase 8-like isoform X1 [K04440; EC 2.7.11.24]
* mapk10 (120044174): mitogen-activated protein kinase 10 isoform X1 [K04440; EC 2.7.11.24]
* 120046176: mitogen-activated protein kinase 8 isoform X1 [K04440; EC 2.7.11.24]
* 120046442: mitogen-activated protein kinase 8-like isoform X1 [K04440; EC 2.7.11.24]
* 120048203: mitogen-activated protein kinase 9-like isoform X1 [K04440; EC 2.7.11.24]
* 120031745: mitogen-activated protein kinase 12-like isoform X1 [K04441; EC 2.7.11.24]
* 120031746: mitogen-activated protein kinase 11-like [K04441; EC 2.7.11.24]
* 120049930: mitogen-activated protein kinase 12-like [K04441; EC 2.7.11.24]
* 120049931: mitogen-activated protein kinase 11-like [K04441; EC 2.7.11.24]
* mapk12a (120054081): mitogen-activated protein kinase 12 isoform X1 [K04441; EC 2.7.11.24]
* 120057678: mitogen-activated protein kinase 14A-like isoform X1 [K04441; EC 2.7.11.24]
* 120058796: mitogen-activated protein kinase 14A-like [K04441; EC 2.7.11.24]
* 120059107: mitogen-activated protein kinase 14A-like isoform X1 [K04441; EC 2.7.11.24]
* mapk13 (120059400): mitogen-activated protein kinase 13 [K04441; EC 2.7.11.24]
* 120060612: mitogen-activated protein kinase 12-like [K04441; EC 2.7.11.24]
* 120060986: mitogen-activated protein kinase 14A isoform X1 [K04441; EC 2.7.11.24]
* 120065006: mitogen-activated protein kinase 14A-like isoform X1 [K04441; EC 2.7.11.24]
* 120066420: mitogen-activated protein kinase 12-like isoform X1 [K04441; EC 2.7.11.24]
* 120020236: transcription factor AP-1-like [K04448]
* 120026472: transcription factor AP-1-like [K04448]
* 120036885: transcription factor AP-1-like [K04448]
* 120052552: transcription factor AP-1-like isoform X1 [K04448]
* 120054896: transcription factor AP-1-like [K04448]
* 120056039: transcription factor AP-1-like [K04448]
* akt2 (120018091): RAC-beta serine/threonine-protein kinase isoform X1 [K04456; EC 2.7.11.1]
* 120019020: RAC-alpha serine/threonine-protein kinase-like isoform X1 [K04456; EC 2.7.11.1]
* 120021584: RAC-beta serine/threonine-protein kinase-like [K04456; EC 2.7.11.1]
* 120023179: RAC-alpha serine/threonine-protein kinase-like [K04456; EC 2.7.11.1]
* 120023915: RAC-alpha serine/threonine-protein kinase isoform X1 [K04456; EC 2.7.11.1]
* 120028361: RAC-beta serine/threonine-protein kinase [K04456; EC 2.7.11.1]
* akt3a (120029418): RAC-gamma serine/threonine-protein kinase [K04456; EC 2.7.11.1]
* 120033010: RAC-gamma serine/threonine-protein kinase-like [K04456; EC 2.7.11.1]
* 120057353: RAC-beta serine/threonine-protein kinase-like [K04456; EC 2.7.11.1]
* 120060247: RAC-alpha serine/threonine-protein kinase [K04456; EC 2.7.11.1]
* 120065545: RAC-gamma serine/threonine-protein kinase [K04456; EC 2.7.11.1]
* 120029505: inhibitor of nuclear factor kappa-B kinase subunit alpha-like isoform X1 [K04467; EC 2.7.11.10]
* 120046219: inhibitor of nuclear factor kappa-B kinase subunit alpha-like [K04467; EC 2.7.11.10]
* 120046430: inhibitor of nuclear factor kappa-B kinase subunit alpha-like isoform X1 [K04467; EC 2.7.11.10]
* 120021395: interleukin-1 beta-like [K04519]
* il1b (120026221): LOW QUALITY PROTEIN: interleukin-1 beta [K04519]
* 120055353: interleukin-1 beta [K04519]
* 120062835: interleukin-1 beta-like [K04519]
* irf9 (120027584): interferon regulatory factor 9 [K04693]
* 120050992: interferon regulatory factor 9 [K04693]
* myd88 (120050282): myeloid differentiation primary response protein MyD88 [K04729]
* irak1 (120061459): interleukin-1 receptor-associated kinase 1 [K04730; EC 2.7.11.1]
* 120066164: interleukin-1 receptor-associated kinase 4-like isoform X1 [K04733; EC 2.7.11.1]
* 120019583: NF-kappa-B inhibitor alpha-like [K04734]
* 120030357: putative transcription factor p65 homolog [K04735]
* 120049602: transcription factor p65-like isoform X1 [K04735]
* 120063814: interferon alpha/beta receptor 2 isoform X1 [K05131]
* 120064003: LOW QUALITY PROTEIN: interferon alpha/beta receptor 2-like [K05131]
* 120048165: toll-like receptor 6 [K05398]
* 120060748: lipopolysaccharide-binding protein [K05399]
* tlr3 (120052872): toll-like receptor 3 [K05401]
* tlr7 (120058137): toll-like receptor 7 [K05404]
* tlr9 (120061447): toll-like receptor 7 [K05404]
* 120022750: interleukin 6 [K05405]
* il6 (120041044): interleukin 6 [K05405]
* 120019809: interleukin-12 subunit alpha-like [K05406]
* 120028377: uncharacterized protein LOC120028377 [K05406]
* irf3 (120046426): interferon regulatory factor 3 [K05411]
* 120018061: T-lymphocyte activation antigen CD80-like [K05412]
* 120028926: T-lymphocyte activation antigen CD80-like [K05412]
* 120033879: interferon alpha-6-like [K05414]
* 120034421: interferon alpha-6-like [K05414]
* 120034575: interferon alpha-6-like [K05414]
* 120038949: interferon a3-like [K05414]
* 120041382: interferon a3-like [K05414]
* 120041387: interferon beta-like [K05414]
* 120041391: interferon a3-like [K05414]
* 120043551: interferon a3-like [K05414]
* 120044473: interferon a3-like [K05414]
* 120044474: interferon alpha-1-like [K05414]
* 120044479: interferon a3-like [K05414]
* 120044482: interferon beta-like [K05414]
* 120044483: interferon a3-like [K05414]
* 120044484: interferon beta-like [K05414]
* 120044487: interferon a3-like [K05414]
* 120046441: C-X-C motif chemokine 9-like [K05416]
* 120049372: permeability factor 2-like [K05416]
* ticam1 (120052385): toll-like receptor adapter molecule 1 [K05842]
* ikbkb (120039020): inhibitor of nuclear factor kappa-B kinase subunit beta isoform X1 [K07209; EC 2.7.11.10]
* 120039965: NF-kappa-B essential modulator-like [K07210]
* ikbkg (120061717): NF-kappa-B essential modulator [K07210]
* ikbke (120042517): inhibitor of nuclear factor kappa-B kinase subunit epsilon [K07211; EC 2.7.11.10]
* 120053484: interferon regulatory factor 7 [K09447]
* irf7 (120066374): interferon regulatory factor 7 [K09447]
* 120030183: growth-regulated alpha protein-like [K10030]
* 120030663: growth-regulated alpha protein-like [K10030]
* 120031357: toll-like receptor 2 type-2 [K10159]
* 120041431: toll-like receptor 2 [K10159]
* 120048414: toll-like receptor 2 type-2 [K10159]
* 120021740: toll-like receptor 8 [K10170]
* 120026365: toll-like receptor 8 [K10170]
* 120058003: toll-like receptor 8 [K10170]
* 120064357: toll-like receptor 8 [K10170]
* 120020637: tyrosine-protein kinase JAK1-like [K11217; EC 2.7.10.2]
* 120052657: tyrosine-protein kinase JAK1-like isoform X1 [K11217; EC 2.7.10.2]
* jak1 (120055004): tyrosine-protein kinase JAK1 [K11217; EC 2.7.10.2]
* 120055743: tyrosine-protein kinase JAK1-like isoform X1 [K11217; EC 2.7.10.2]
* 120034071: non-receptor tyrosine-protein kinase TYK2-like isoform X1 [K11219; EC 2.7.10.2]
* 120037116: non-receptor tyrosine-protein kinase TYK2-like [K11219; EC 2.7.10.2]
* stat2 (120061182): signal transducer and activator of transcription 2 [K11221]
* 120062814: C-X-C motif chemokine 11-1-like [K12672]
* 120024691: C-C motif chemokine 13-like [K12964]
* 120024745: C-C motif chemokine 13-like [K12964]
